Lipid metabolism > fatty acid biosynthesis > mitochondrial fatty acid synthase (mtFAS) system > ketoacyl-ACP synthase (mtKAS)
Asparagus officinalis, MapMan bin assignment (PLAZA 5.0)

Identifier: 5.1.5.5
Parent bin: Lipid metabolism > fatty acid biosynthesis > mitochondrial fatty acid synthase (mtFAS) system

Genes assigned to this bin (1):
- evm.TU.AsparagusV1_05.3028.V1.1
